External stimuli response > light > UV-A/blue light > phototropin-mediated photoperception > regulator kinase (BLUS)
Capsicum annuum, MapMan bin assignment (PLAZA 5.0)

Identifier: 26.1.2.2.2
Parent bin: External stimuli response > light > UV-A/blue light > phototropin-mediated photoperception

Genes assigned to this bin (1):
- CAN.G1867.4
